Organism: Mus musculus (translated from human by orthology)
Modification: phosphorylation
Evidence: text mining, prediction, high-throughput screens or automatic expansion of pathway diagrams; not curated as such by hand; the effect may be indirect

Proteins and sites reported downstream:
Chek1: Ser280 [REACH; PMID 19406993]
Dlg4: Tyr240 [KEA; PMID 17570479]
Eif2s1: Ser52 [REACH; PMID 19754954]
Emd: Tyr60 [REACH; PMID 24365856]; Tyr75 [REACH; PMID 24365856]; Tyr96 [REACH; PMID 24365856]; Tyr167 [REACH; PMID 24365856]
Epb41: Tyr654 [KEA; PMID 17570479]
Erbb3: Tyr1286 [REACH, RLIMS-P, Sparser; PMID 17003495, 27531070, 29066975, 31752936]
Hsf1: Ser326 [REACH; PMID 32408596]
Irs2: Tyr624 [KEA; PMID 17570479]
Nf2: Ser518 [REACH; PMID 25893302]
Nos3: Ser1176 [REACH, Sparser; PMID 32544536]
Ptk2: Tyr861 [REACH; PMID 12753909, 15743500, 19617202, 20201928, 27939360]; Tyr892 [REACH; PMID 12753909, 15743500, 19617202, 20201928, 27939360]
Ptpre: Tyr638 [BEL-Large-Corpus, REACH, Sparser; PMID 17486066]; Tyr695 [BEL-Large-Corpus, REACH, Sparser; PMID 17486066]
Rela: Ser534 [REACH, Sparser; PMID 19946332, 30057418]; Ser538 [REACH, Sparser; PMID 19946332, 30057418]
Rmdn3: Tyr176 [REACH; PMID 30360441]
Shcbp1: Ser273 [REACH; PMID 35013128]
Smad3: Ser208 [REACH; PMID 30171053]
Src: Tyr221 [BEL-Large-Corpus, REACH, Sparser; PMID 12753909, 16769082, 19617202, 19762712, 25412774]
Tom1l1: Ser320 [REACH, Sparser; PMID 26899482]; Ser321 [REACH, Sparser; PMID 26899482]

Upstream protein: Erbb2
Protein name: Receptor tyrosine-protein kinase erbB-2